Organism: Terriglobus roseus. Proteins placed by automatic annotation (unreviewed entries).

Other members. Genes: SAMN05444167_2697 (A0A1G7M4D9)

Pathway: UMP biosynthesis via salvage pathway (pyrimidine metabolism) in Terriglobus roseus.
